# Sulfur relay system - Deinococcus metallilatus
KEGG pathway dmb04122
Organism: Deinococcus metallilatus (Prokaryotes > Bacteria > Deinococcota > Deinococcus)
Genes are placed on KEGG's reference pathway by orthology. The organism may not use every step.
Class: Genetic Information Processing > Folding, sorting and degradation

Interactions and regulation (reference wiring, genes placed by orthology)
- E5F05_08270 [iscS] activates E5F05_07050 [TST]/E5F05_20160 [TST].
- moaD binds E5F05_20050 [moeB].
- moaD activates moaD.
- E5F05_08270 [iscS] activates E5F05_20050 [moeB].

Genes
- E5F05_08270: cysteine desulfurase [K04487; EC 2.8.1.7]
- E5F05_07050: sulfurtransferase [K01011; EC 2.8.1.1, 2.8.1.2]
- E5F05_20160: sulfurtransferase [K01011; EC 2.8.1.1, 2.8.1.2]
- mnmA (E5F05_15155): tRNA 2-thiouridine(34) synthase MnmA [K00566; EC 2.8.1.13]
- moaA (E5F05_08715): GTP 3',8-cyclase MoaA [K03639; EC 4.1.99.22]
- moaD (E5F05_07505): molybdopterin converting factor subunit 1 [K21142; EC 2.8.1.12]
- E5F05_20050: HesA/MoeB/ThiF family protein [K21029; EC 2.7.7.80]
- moaC (E5F05_07565): cyclic pyranopterin monophosphate synthase MoaC [K03637; EC 4.6.1.17]
- E5F05_10570: molybdenum cofactor biosynthesis protein MoaB [K03638; EC 2.7.7.75]
